Organism: Oryza sativa Japonica Group

Receptors in cell-cell communication lists:
Os05g0423500: listed by PlantPhoneDB; from orthologs
Os12g0210400: listed by PlantPhoneDB; from orthologs
Q53N99: listed by PlantPhoneDB; from orthologs
Q8RZP4: listed by PlantPhoneDB; from orthologs

Ligand: Os01g0311800